External stimuli response > temperature > sensing and signalling
Physcomitrium patens, MapMan bin assignment (MapMan store resource 542)

Identifier: 26.4.1
Parent bin: External stimuli response > temperature
Child terms with annotated genes: External stimuli response > temperature > sensing and signalling > temperature sensor protein (PHY-B) (6); External stimuli response > temperature > sensing and signalling > transcriptional coactivator (HEMERA) (2); External stimuli response > temperature > sensing and signalling > thermomorphogenesis regulation (5)

External stimuli response > temperature > sensing and signalling > temperature sensor protein (PHY-B) (6):
pp3c4_15350v3.1, pp3c3_23790v3.1, pp3c27_7830v3.1, pp3c16_18760v3.1, pp3c25_2610v3.1, pp3c12_9240v3.1

External stimuli response > temperature > sensing and signalling > transcriptional coactivator (HEMERA) (2):
pp3c3_26950v3.1, pp3c10_12300v3.1

External stimuli response > temperature > sensing and signalling > thermomorphogenesis regulation (5):
pp3c4_10780v3.1 pp3c11_1950v3.1 pp3c21_3370v3.1 pp3c4_15760v3.1 pp3c7_24190v3.1
